Lysine metabolism in Alcaligenes faecalis subsp faecalis NBRC 13111
Subsystem of AGORA2 Alcaligenes faecalis subsp faecalis NBRC 13111, a genome-scale metabolic model of Alcaligenes faecalis subsp faecalis NBRC 13111, version 2.01. It holds 12 reactions and 9 genes.

1. Lysine biosynthesis AAA pathway 2/AcetylCoA to Lysine (ACCOALYS2)
   N2-Acetyl-L-aminoadipyl-delta-phosphate + NADPH → N2-Acetyl-L-aminoadipate semialdehyde + NADP+ + phosphate  (cytosol)
   Genes: g.239717.CDS.502

2. N-acetyl-L,L-diaminopimelate deacetylase (DAPDA), EC 3.5.1.47
   H2O + N6-Acetyl-LL-2,6-diaminoheptanedioate ⇌ LL-2,6-Diaminoheptanedioate + Acetate  (cytosol)
   Genes: g.239717.CDS.787

3. diaminopimelate epimerase (DAPE), EC 5.1.1.7
   LL-2,6-Diaminoheptanedioate ⇌ meso-2,6-Diaminoheptanedioate  (cytosol)
   Genes: g.239717.CDS.3063

4. diaminopimelate decarboxylase (DAPDC), EC 4.1.1.20
   meso-2,6-Diaminoheptanedioate + H+ → CO2 + L-lysine  (cytosol)
   Genes: g.239717.CDS.2391

5. lysine decarboxylase (LYSDC), EC 4.1.1.18
   H+ + L-lysine → 1,5-Diaminopentane + CO2  (cytosol)
   Genes: g.239717.CDS.1272 or g.239717.CDS.890

6. dihydrodipicolinate synthase (DHDPS), EC 4.3.3.7
   L-Aspartate 4-semialdehyde + Pyruvate → 2,3-Dihydrodipicolinate + 2 H2O + H+  (cytosol)

7. Dihydrodipicolinate reductase (NADPH), reversible (DHDPRyr), EC 1.3.1.26
   2,3-Dihydrodipicolinate + H+ + NADPH ⇌ NADP+ + 2,3,4,5-Tetrahydrodipicolinate  (cytosol)

8. 2,3,4,5-Tetrahydrodipicolinate conversion to L-2-Amino-6-oxopimelate (spontaneous) (L2A6OD2s)
   H2O + H+ + 2,3,4,5-Tetrahydrodipicolinate → L-2-Amino-6-oxopimelate  (cytosol)

9. L-2-Amino-6-oxopimelate conversion to 2,3,4,5-Tetrahydrodipicolinate (spontaneous) (L2A6ODs)
   L-2-Amino-6-oxopimelate → H2O + H+ + 2,3,4,5-Tetrahydrodipicolinate  (cytosol)

10. tetrahydrodipicolinate succinylase (THDPS), EC 2.3.1.117
   H2O + Succinyl-CoA + 2,3,4,5-Tetrahydrodipicolinate → CoA + N-Succinyl-2-L-amino-6-oxoheptanedioate  (cytosol)
   Genes: g.239717.CDS.3160 or g.239717.CDS.3160

11. L-pipecolate oxidase (1.5.3.7) (LPCOX)
   L-pipecolic acid + O2 → Hydrogen peroxide + H+ + 1-piperideine-6-carboxylate  (cytosol)
   Genes: g.239717.CDS.3592

12. succinyl-diaminopimelate desuccinylase (SDPDS), EC 3.5.1.18
   H2O + N-Succinyl-LL-2,6-diaminoheptanedioate → LL-2,6-Diaminoheptanedioate + Succinate  (cytosol)
   Genes: g.239717.CDS.3295

Genes: g.239717.CDS.502, g.239717.CDS.787, g.239717.CDS.2391, g.239717.CDS.3063, g.239717.CDS.3592, g.239717.CDS.1272, g.239717.CDS.890, g.239717.CDS.3295, g.239717.CDS.3160